Glycogen biosynthesis in Pseudomonas moorei

Class: Glycan biosynthesis. Proteins placed by automatic annotation (unreviewed entries).

Member: starch synthase (EC 2.4.1.21). Genes: glgA (SAMN04490195_2116, A0A1H1EAV9)
  [(1->4)-alpha-D-glucosyl](n) + ADP-alpha-D-glucose = [(1->4)-alpha-D-glucosyl](n+1) + ADP + H(+) [RHEA:18189]
Other members. Genes: glgB (SAMN04490195_2106, A0A1H1EAQ4)
